Organism: Streptomyces avermitilis MA-4680 = NBRC 14893. Proteins placed by automatic annotation (unreviewed entries).

Member: gamma-glutamyltransferase (EC 2.3.2.2); glutathione gamma-glutamate hydrolase (EC 3.4.19.13). Genes: ggt2 (SAVERM_1957, Q82LQ3)
  an N-terminal (5-L-glutamyl)-[peptide] + an alpha-amino acid = 5-L-glutamyl amino acid + an N-terminal L-alpha-aminoacyl-[peptide] [RHEA:23904]
  an S-substituted glutathione + H2O = an S-substituted L-cysteinylglycine + L-glutamate [RHEA:59468]
  glutathione + H2O = L-cysteinylglycine + L-glutamate [RHEA:28807]

Pathway: glutathione metabolism (sulfur metabolism) in Streptomyces avermitilis MA-4680 = NBRC 14893.
